A KEGG organism pathway
Organism: Planktothrix rubescens (Prokaryotes > Bacteria > Cyanobacteriota > Planktothrix)
The steps and any description are KEGG's general ones. This genome's genes are matched to them by orthology.

## Reactions
- Dolichyl phosphate D-mannose + [Protein]-L-serine <=> Dolichyl phosphate + G13027 (R07620, EC 2.4.1.109). Catalysed by dolichyl-phosphate-mannose-protein mannosyltransferase: ogm4 (PCC7821_00893).

The pathway described above: Other types of O-glycan biosynthesis - Planktothrix rubescens
KEGG pathway prun00514
Class: Metabolism > Glycan biosynthesis and metabolism
